Organism: Xaviernesmea oryzae. Proteins placed by automatic annotation (unreviewed entries).

Sub-pathway: xanthine from guanine
Step 1 of 1: guanine deaminase (EC 3.5.4.3). Genes: BJF93_12125 (A0A1Q9AVK2), BJF93_14915 (A0A1Q9AXQ3)
  guanine + H2O + H(+) = xanthine + NH4(+) [RHEA:14665]

Pathway: guanine degradation (purine metabolism) in Xaviernesmea oryzae.
